One subsystem of Gut microbiome atlas model msp_0424, a genome-scale metabolic model of unclassified Christensenellaceae-Catabacteriaceae (metagenomic species pangenome msp_0424): 49 reactions.
The model file names no subsystems; reactions are grouped by the subsystem or pathway that their identifiers have in BiGG, VMH, KEGG or MetaCyc, so a group may be only a fragment of its pathway.

1. UDPglucose pyrophosphohydrolase, EC 3.6.1.8, 3.6.1.9, 3.6.1.45
   H2O + UDP-glucose => Glucose-1-phosphate + UMP  (cytosol)

2. ATP:nucleoside-phosphate phosphotransferase, EC 2.7.4.4, 2.7.4.14, 2.7.4.22, 2.7.4.-
   ATP + UMP <=> ADP + UDP  (cytosol)

3. Uridine 5'-monophosphate phosphohydrolase, EC 3.1.3.5, 3.1.3.5
   H2O + UMP => Phosphate + H+ + Uridine  (cytosol)

4. ATP:uridine 5'-phosphotransferase, EC 2.7.1.48
   ATP + Uridine => ADP + UMP  (cytosol)

5. Orotidine-5'-phosphate carboxy-lyase, EC 4.1.1.23
   H+ + Orotidylic acid <=> CO2 + UMP  (cytosol)

6. UTP:uridine 5'-phosphotransferase, EC 2.7.1.48
   UTP + Uridine => UDP + UMP  (cytosol)

7. GTP:uridine 5'-phosphotransferase, EC 2.7.1.48
   GTP + Uridine => GDP + UMP  (cytosol)

8. ITP:uridine 5'-phosphotransferase, EC 2.7.1.48
   ITP + Uridine => IDP + UMP  (cytosol)

9. Uridine:orthophosphate ribosyltransferase, EC 2.4.2.2, 2.4.2.3
   Phosphate + H+ + Uridine <=> Uracil + Ribose 1-phosphate  (cytosol)

10. UMP:pyrophosphate phosphoribosyltransferase, EC 2.4.2.9
   Uracil + PRPP => PPi + UMP  (cytosol)

11. deoxyuridine:orthophosphate 2-deoxy-D-ribosyltransferase, EC 2.4.2.1, 2.4.2.4, 2.4.2.23, 2.4.2.2
   Phosphate + H+ + Deoxyuridine <=> Uracil + deoxyribose-1-phosphate  (cytosol)

12. Thymidine:orthophosphate deoxyribosyltransferase, EC 2.4.2.4
   Phosphate + H+ + Thymidine <=> Thymine + deoxyribose-1-phosphate  (cytosol)

13. Cytidine:orthophosphate alpha-D-ribosyltransferase, EC 2.4.2.2
   Phosphate + H+ + Cytidine <=> Cytosine + Ribose 1-phosphate  (cytosol)

14. Cytidine-5'-monophosphate phosphoribo(deoxyribo)hydrolase, EC 3.2.2.10
   H2O + CMP <=> ribose-5-phosphate + Cytosine  (cytosol)

15. dGTP:uridine 5'-phosphotransferase, EC 2.7.1.48
   dGTP + Uridine => UMP + dGDP  (cytosol)

16. dUTP:uridine 5'-phosphotransferase, EC 2.7.1.48
   Uridine + dUTP => UMP + dUDP  (cytosol)

17. ATP:dTMP phosphotransferase, EC 2.7.4.4, 2.7.4.9
   ATP + dUMP <=> ADP + dUDP  (cytosol)

18. Cytidine-5'-monophosphate phosphohydrolase, EC 3.1.3.5, 3.1.3.5
   H2O + CMP => Phosphate + H+ + Cytidine  (cytosol)

19. ATP:cytidine 5'-phosphotransferase, EC 2.7.1.48
   ATP + Cytidine => ADP + CMP  (cytosol)

20. UTP:cytidine 5'-phosphotransferase, EC 2.7.1.48
   UTP + Cytidine => UDP + CMP  (cytosol)

21. GTP:cytidine 5'-phosphotransferase, EC 2.7.1.48
   GTP + Cytidine => GDP + CMP  (cytosol)

22. ITP:cytidine 5'-phosphotransferase, EC 2.7.1.48
   ITP + Cytidine => CMP + IDP  (cytosol)

23. Cytidine aminohydrolase, EC 3.5.4.5
   H2O + H+ + Cytidine => NH3 + Uridine  (cytosol)

24. dGTP:cytidine 5'-phosphotransferase, EC 2.7.1.48
   dGTP + Cytidine => CMP + dGDP  (cytosol)

25. dUTP:cytidine 5'-phosphotransferase, EC 2.7.1.48
   dUTP + Cytidine => CMP + dUDP  (cytosol)

26. ATP:CMP phosphotransferase, EC 2.7.4.14
   ATP + CMP <=> ADP + CDP  (cytosol)

27. UTP:ammonia ligase(ADP-forming), EC 6.3.4.2
   ATP + NH3 + UTP <=> ADP + Phosphate + CTP + 2 H+  (cytosol)

28. CTP pyrophosphohydrolase, EC 3.6.1.8
   H2O + CTP => PPi + CMP  (cytosol)

29. UTP:ammonia ligase(ADP-forming), EC 6.3.4.2
   H2O + ATP + L-Glutamine + UTP => ADP + Phosphate + L-Glutamate + CTP + 2 H+  (cytosol)

30. Carbon-dioxide:L-glutamine amido-ligase (ADP-forming,, EC 6.3.5.5
   H2O + 2 ATP + L-Glutamine + H2CO3 => 2 ADP + Phosphate + L-Glutamate + H+ + Carbamoylphosphate  (cytosol)

31. Carbamoyl-phosphate:L-aspartate carbamoyltransferase, EC 2.1.3.2
   L-Aspartate + Carbamoylphosphate => Phosphate + 2 H+ + N-Carbamoyl-L-aspartate  (cytosol)

32. (S)-Dihydroorotate amidohydrolase, EC 3.5.2.3
   H2O + S-Dihydroorotate <=> H+ + N-Carbamoyl-L-aspartate  (cytosol)

33. Uridine triphosphate pyrophosphohydrolase, EC 3.6.1.8, 3.6.1.19
   H2O + UTP => PPi + UMP  (cytosol)

34. (S)-Dihydroorotate:(acceptor) oxidoreductase, EC 1.3.1.14, 1.3.99.11, 1.3.3.2
   NADH + H+ + Orotate => NAD + S-Dihydroorotate  (cytosol)

35. Orotidine-5'-phosphate:pyrophosphate phosphoribosyltransferase, EC 2.4.2.10
   PRPP + Orotate => PPi + Orotidylic acid  (cytosol)

36. ATP:dTMP phosphotransferase, EC 2.7.4.12, 2.7.4.9
   ATP + dTMP <=> ADP + dTDP  (cytosol)

37. 5,6-Dihydrouracil amidohydrolase, EC 3.5.2.2
   H2O + Hydrouracil => H+ + 3-Ureidopropanoate  (cytosol)

38. N-Carbamoyl-beta-alanine amidohydrolase, EC 3.5.1.6
   H2O + 2 H+ + 3-Ureidopropanoate => CO2 + NH3 + beta-Alanine  (cytosol)

39. Deoxycytidine aminohydrolase, EC 3.5.4.14, 3.5.4.5
   H2O + H+ + Deoxycytidine => NH3 + Deoxyuridine  (cytosol)

40. ATP:deoxyuridine 5'-phosphotransferase, EC 2.7.1.21
   ATP + Deoxyuridine => ADP + dUMP  (cytosol)

41. 5'-nucleotidase (dUMP), EC 3.1.3.5, 3.1.3.5
   H2O + dUMP => Phosphate + H+ + Deoxyuridine  (cytosol)

42. 5,6-Dihydrothymine amidohydrolase, EC 3.5.2.2
   H2O + Dihydrothymine => H+ + 3-Ureidoisobutyrate  (cytosol)

43. 3-Ureidoisobutyrate amidohydrolase, EC 3.5.1.6
   H2O + 2 H+ + 3-Ureidoisobutyrate => CO2 + NH3 + 3-Aminoisobutanoate  (cytosol)

44. 2',3'-Cyclic UMP 3'-nucleotidohydrolase, EC 3.1.4.16
   H2O + 2',3'-Cyclic UMP => 3'-UMP  (cytosol)

45. Uridine 3'-monophosphate phosphohydrolase, EC 3.1.3.6
   H2O + 3'-UMP => Phosphate + H+ + Uridine  (cytosol)

46. 2',3'-Cyclic CMP 3'-nucleotidohydrolase, EC 3.1.4.16
   H2O + 2',3'-Cyclic CMP => 3'-CMP  (cytosol)

47. Cytidine 3'-phosphate phosphohydrolase, EC 3.1.3.6
   H2O + 3'-CMP => Phosphate + H+ + Cytidine  (cytosol)

48. Ribonucleotide reductase: UTP, EC 1.17.4.2
   UTP + trdrd => H2O + dUTP + trdox  (cytosol)

49. dUTP nucleotidohydrolase, EC 3.6.1.19, 3.6.1.23
   H2O + dUTP => PPi + dUMP  (cytosol)

Subsystem: Pyrimidine metabolism